L-Cysteine Degradation (SMP0500743)

Organism: Butyricimonas virosa DSM 23226
Category: Metabolite Pathway / Metabolic
Propagated by homology from SMP0002122

Reactions among these elements:
1. 2-aminoprop-2-enoate => 2-iminopropanoate
2. 2-iminopropanoate + Water + Hydrogen Ion => Ammonium + Pyruvic acid

Compounds and other labels in the diagram:
2-aminoprop-2-enoate; 2-iminopropanoate; Ammonium; Hydrogen Ion; Hydrogen sulfide; L-Cysteine; Pyruvic acid; Water

Summary:
The degradation of cysteine starts with L-cysteine reacting with l-cysteine desulfhydrase resulting in the release of a hydrogen sulfide, a hydrogen ion and a a 2-aminoprop-2-enoate. The latter compound in turn reacts spontaneously to form a 2-iminopropanoate. This compound in turn reacts spontaneously with water and a hydrogen ion resulting in the release of ammonium and pyruvate.